superpathway of gibberellin GA12 biosynthesis

Organism: Beta vulgaris subsp. vulgaris
Source: SugarbeetCyc enzyme list, placed on PMN pathways by enzyme name (computationally predicted pathway/genome database)

Identifier: PWY-5053
Pathway class: Gibberellin and Gibberellin Precursor Biosynthesis
Sub-pathways: GA12 biosynthesis; ent-kaurene biosynthesis I
Linked pathways: geranylgeranyl diphosphate -> geranylgeranyl diphosphate biosynthesis
Evidence in the reference record: computational

Summary (from the reference record of this pathway):
Note: The existence of this superpathway in poplar has been computationally predicted. A preliminary review by a curator indicates that the pathway might be relevant in poplar. Most importantly, GA12, which is derived from ent-kaurene, and many of its downstream products have been detected in Populus species [PMID 10888850, 11941469, 11867101, 19228336] and the steps of GA12 biosynthesis appear to be conserved among higher plants [PMID 16236158]. In addition, there is evidence for the transcription of a putative ent-copalyl diphosphate synthase in Populus tremula [PMID 16236158]. Nevertheless, the existence of this pathway in poplar has not been experimentally verified. For more information on the pathway please refer to the corresponding PlantCyc pathway linked to this page and please refer to the component subpathways linked to this pathway.

Reaction steps:
[ent-kaurene biosynthesis I]
1. geranylgeranyl diphosphate => (-)-ent-copalyl diphosphate (EC 5.5.1.13; 5.5.1.13-RXN)
   enzyme: ent-copalyl diphosphate synthase, encoded by BV7_161040_XFKW
2. (-)-ent-copalyl diphosphate => diphosphate + ent-kaurene (EC 4.2.3.19; 4.2.3.19-RXN)
   enzyme: ent-kaurene synthase, encoded by BV9_216050_KYEQ
[GA12 biosynthesis]
3. H+ + ent-kaurene + dioxygen + NADPH => H2O + NADP+ + ent-kaurenol (EC 1.14.13.78; 1.14.13.78-RXN)
   enzyme: ent-kaur-16-ene oxidase, encoded by BV_002370_FSZE
4. ent-kaurenol + NADPH + H+ + dioxygen => ent-kaurenal + NADP+ + 2 H2O (EC 1.14.13.78; RXN-5242)
   enzyme: ent-kaurenol 19-dehydrogenase, encoded by BV_002370_FSZE
5. ent-kaurenal + NADPH + dioxygen => ent-kaur-16-en-19-oate + NADP+ + H2O (EC 1.14.13.78; RXN-7580)
   enzyme: ent-kaurenal 19-hydroxylase, encoded by BV_002370_FSZE
6. H+ + ent-kaur-16-en-19-oate + dioxygen + NADPH => ent-7α-hydroxykaur-16-en-19-oate + H2O + NADP+ (EC 1.14.13.79; 1.14.13.79-RXN)
   enzyme: ent-kaurenoate monooxygenase, encoded by BV1_016980_XHGJ, BV1_016990_EPHS, BV5_104770_HTWY, BV5_104780_KUDM, BV5_106300_EMDW
7. ent-7α-hydroxykaur-16-en-19-oate + NADPH + H+ + dioxygen => gibberellin A12-aldehyde + NADP+ + 2 H2O (EC 1.14.13.79; RXN1F-160)
   no enzyme is linked to this step in the database
8. gibberellin A12-aldehyde + NADPH + dioxygen => gibberellin A12 + NADP+ + H2O (EC 1.14.13.79; RXN1F-161)
   enzyme: GA12-aldehyde monooxygenase, encoded by BV1_016980_XHGJ, BV1_016990_EPHS, BV5_104770_HTWY, BV5_104780_KUDM, BV5_106300_EMDW

Genes (8): BV7_161040_XFKW, BV9_216050_KYEQ, BV_002370_FSZE, BV1_016980_XHGJ, BV1_016990_EPHS, BV5_104770_HTWY, BV5_104780_KUDM, BV5_106300_EMDW
